Organism: Candidatus Schneideria nysicola, genome GCF_019923565.1 (Gammaproteobacteria); 3 of 11 orthologous groups of one pathway present.

- Upp, Uracil phosphoribosyltransferase (COG0035; EC 2.4.2.9): KEC37_RS02910 (WP_223138629.1, 208 aa)
  UMP + diphosphate = 5-phospho-alpha-D-ribose 1-diphosphate + uracil
- NrdB, Ribonucleotide reductase beta subunit (COG0208; EC 1.17.4.1): KEC37_RS01325 (WP_223139304.1, 376 aa)
  a 2'-deoxyribonucleoside 5'-diphosphate + [thioredoxin]-disulfide + H2O = a ribonucleoside 5'-diphosphate + [thioredoxin]-dithiol
- NrdA, Ribonucleotide reductase alpha subunit (COG0209; EC 1.17.4.1): KEC37_RS01320 (WP_223139765.1, 757 aa)
  a 2'-deoxyribonucleoside 5'-diphosphate + [thioredoxin]-disulfide + H2O = a ribonucleoside 5'-diphosphate + [thioredoxin]-dithiol
Not found in this genome: Cdd (COG0295), SsnA (COG0402), PyrR (COG2065), Udk (COG0572), DeoA (COG0213), Tdk (COG1435), Udp (COG2820), URH1 (COG1957)

Pathway or system: Pyrimidine salvage.
